Lipoprotein biosynthesis (diacylglyceryl transfer) in Gibbsiella quercinecans

Class: Protein modification. Proteins placed by automatic annotation (unreviewed entries).

Member: phosphatidylglycerol--prolipoprotein diacylglyceryl transferase (EC 2.5.1.145). Genes: lgt (AWC35_16590, A0A250B3W1)
  L-cysteinyl-[prolipoprotein] + a 1,2-diacyl-sn-glycero-3-phospho-(1'-sn-glycerol) = an S-1,2-diacyl-sn-glyceryl-L-cysteinyl-[prolipoprotein] + sn-glycerol 1-phosphate + H(+) [RHEA:56712]
